L-asparagine biosynthesis I

Organism: Zea mays HP301
Source: MaizeGDB_E2P2_HP301 E2P2 pathway table (computationally predicted pathway/genome database)

Identifier: ASPARAGINE-BIOSYNTHESIS
Pathway class: L-asparagine Biosynthesis
Linked pathways: L-aspartate -> L-aspartate biosynthesis
Evidence in the reference record: experimental

Summary (from the reference record of this pathway):
In addition to be a building block for protein synthesis, asparagine, along with glutamate, glutamine, and aspartate are used to transport nitrogen through out the plant, and they represent 70% total free amino acids in Arabidopsis. Nitrogen is first assimilated from the soil into glutamine and glutamate via glutamine synthetase and glutamate synthase, and later into aspartate and asparagine via aspartate aminotransferase and asparagine synthetase. There are six genes in Arabidopsis that encode aspartate aminotransferase, two for the cytosolic isoform (ASP2 and ASP4), two (ASP5 and AtAAT) for the chloroplast, one (ASP1) for mitochondrial, and one (ASP3) for peroxisomal. ASP2 encodes the major cytosolic isoform. It is responsible for synthesizing the bulk of aspartate in the light, which supplies the precursor for asparagine synthesis in the dark[PMID 12068109]. The chloroplast, mitochondrial and peroxisomal isoforms, along with malate dehydrogenase, are predicted to be involved in shuttling reducing powers (NADH) between subcellular compartments via the malate-aspartate shuttle[PMID 16623902]. There are three genes in Arabidopsis encoding asparagine synthetase. ASN1 and ASN2 are the predominantly expressed genes, and they are mainly detected in the shoots. ASN1 is indicated to be involved in asparagine synthesis in the dark, for nitrogen storage and transport. ASN2 is predicted to be involved in asparagine synthesis in the light, for protein biosynthesis, or for ammonia detoxification under ammonia rich conditions[PMID 9881155].

Reactions in order:
1. ATP + L-aspartate + L-glutamine + H2O => AMP + diphosphate + L-asparagine + L-glutamate + H+ (EC 6.3.5.4; ASNSYNB-RXN)
   enzyme: asparagine synthase (glutamine-hydrolyzing), encoded by Zm00027ab013770, Zm00027ab013780, Zm00027ab013850, Zm00027ab029860, Zm00027ab036590, Zm00027ab036600, Zm00027ab104230, Zm00027ab104240, Zm00027ab165190, Zm00027ab165200, Zm00027ab354890, Zm00027ab354900, Zm00027ab384860, Zm00027ab386650, Zm00027ab386660, Zm00027ab402070, Zm00027ab408350

Genes (17): Zm00027ab013770, Zm00027ab013780, Zm00027ab013850, Zm00027ab029860, Zm00027ab036590, Zm00027ab036600, Zm00027ab104230, Zm00027ab104240, Zm00027ab165190, Zm00027ab165200, Zm00027ab354890, Zm00027ab354900, Zm00027ab384860, Zm00027ab386650, Zm00027ab386660, Zm00027ab402070, Zm00027ab408350
